Acetoin degradation in Thermomonospora umbrina

Class: Ketone degradation. Proteins placed by automatic annotation (unreviewed entries).

Other members. Genes: DFJ69_3475 (A0A3D9SYC8)
